Peroxisome - Streptomyces rimosus
KEGG pathway srim04146
Organism: Streptomyces rimosus (Prokaryotes > Bacteria > Actinomycetota > Streptomyces)
Projected from a reference pathway through KEGG orthologs, so not all of it need apply to this organism.
Only part of this genome's gene assignments is listed here.
Class: Cellular Processes > Transport and catabolism

Peroxisomes are essential organelles that play a key role in redox signalling and lipid homeostasis. They contribute to many crucial metabolic processes such as fatty acid oxidation, biosynthesis of ether lipids and free radical detoxification. The biogenesis of peroxisomes starts with the early peroxins PEX3, PEX16 and PEX19 and proceeds via several steps. The import of membrane proteins into peroxisomes needs PEX19 for recognition, targeting and insertion via docking at PEX3. Matrix proteins in the cytosol are recognized by peroxisomal targeting signals (PTS) and transported to the docking complex at the peroxisomal membrane. Peroxisomes' deficiencies lead to severe and often fatal inherited peroxisomal disorders (PD). PDs are usually classified in two groups. The first group is disorders of peroxisome biogenesis which include Zellweger syndrome, and the second group is single peroxisomal enzyme deficiencies.

Genes:
* CP984_15310: isocitrate dehydrogenase [K00031; EC 1.1.1.42]
* CP984_33630: isocitrate dehydrogenase [K00031; EC 1.1.1.42]
* CP984_05870: D-amino-acid oxidase [K00273; EC 1.4.3.3]
* CP984_26175: hydroxymethylglutaryl-CoA lyase [K01640; EC 4.1.3.4]
* CP984_02405: acyl--CoA ligase [K01897; EC 6.2.1.3]
* CP984_05245: long-chain fatty acid--CoA ligase [K01897; EC 6.2.1.3]
* CP984_06730: long-chain fatty acid--CoA ligase [K01897; EC 6.2.1.3]
* CP984_21740: long-chain fatty acid--CoA ligase [K01897; EC 6.2.1.3]
* CP984_27275: long-chain fatty acid--CoA ligase [K01897; EC 6.2.1.3]
* CP984_30215: long-chain fatty acid--CoA ligase [K01897; EC 6.2.1.3]
* CP984_32795: long-chain fatty acid--CoA ligase [K01897; EC 6.2.1.3]
* CP984_35250: acyl-CoA synthetase [K01897; EC 6.2.1.3]
* CP984_13510: NAD+ diphosphatase [K03426; EC 3.6.1.22]
* CP984_07810: catalase [K03781; EC 1.11.1.6]
* CP984_12150: catalase [K03781; EC 1.11.1.6]
* CP984_13375: catalase [K03781; EC 1.11.1.6]
* CP984_14125: catalase [K03781; EC 1.11.1.6]
* CP984_36155: catalase [K03781; EC 1.11.1.6]
* CP984_26860: superoxide dismutase [K04564; EC 1.15.1.1]
* CP984_28500: superoxide dismutase family protein [K04565; EC 1.15.1.1]
